A KEGG organism pathway
Organism: Streptomyces lincolnensis (Prokaryotes > Bacteria > Actinomycetota > Streptomyces)
Genes are placed on KEGG's reference pathway by orthology. The organism may not use every step.

[Reactions]
  O-1-Alk-1-enyl-2-acyl-sn-glycero-3-phosphoethanolamine => 1-Alkenyl-2-acylglycerol. O-1-Alk-1-enyl-2-acyl-sn-glycero-3-phosphoethanolamine + H2O <=> 1-Alkenyl-2-acylglycerol + Ethanolamine phosphate (R07381, EC 3.1.4.3). Catalysed by phospholipase C: SLINC_7121, SLINC_7878.
  Acylglycerone phosphate => O-Alkylglycerone phosphate. Acylglycerone phosphate + Long-chain alcohol <=> O-Alkylglycerone phosphate + Long-chain acid anion (R04311, EC 2.5.1.26). Catalysed by alkyldihydroxyacetonephosphate synthase: SLINC_8005.

This pathway is Ether lipid metabolism - Streptomyces lincolnensis.
KEGG pathway sls00565
Class: Metabolism > Lipid metabolism
